Organism: Brassica rapa
Source: PlantRegMap (part 5 of 5)

Genes with the motif in their promoter, continued:
LOC103854841 LOC103834743 LOC103872800 LOC103854552 LOC103840232 LOC103850765 LOC103861948 LOC103854202 LOC103872946 LOC103857668 LOC103828774 LOC103857139 LOC103872350 LOC103849538 LOC103842182 LOC103858197 LOC103832241 TRNAA-UGC LOC103843798 LOC103828178 LOC103852793 LOC103851884 LOC103829348 LOC103834226 LOC103831380
LOC103873410 LOC103839114 LOC103862409 LOC103862527 LOC103857089 LOC103840060 LOC103831323 LOC103831552 LOC103865196 LOC103843298 LOC103866470 LOC103847578 LOC103859463 LOC103867792 LOC103850715 LOC103856840 LOC103841510 LOC103863706 LOC103835718 LOC103874884 LOC103852735 LOC103840552 LOC103851866 LOC103874587 LOC103845502
LOC103828386 LOC103850705 LOC103829791 LOC103848817 LOC103838835 LOC103860651 LOC103842464 LOC103827771 LOC103864705 LOC103830580 LOC103850992 LOC103870074 LOC103862838 LOC103833182 LOC103870817 LOC103872938 LOC103842643 LOC103855785 LOC103874120 LOC103848169 LOC103873087 LOC103855734 LOC103874695 LOC103867698 LOC103834122
LOC103866852 LOC103857636 LOC103843084 LOC103871688 LOC103868174 LOC103855017 LOC103852730 LOC103841165 LOC103850320 LOC103833573 LOC103861607 LOC103849064 LOC103855218 LOC103849469 LOC103849203 LOC103842478 LOC103830789 LOC103833758 LOC103875417 LOC103864441 LOC103840672 LOC103827583 LOC103831740 LOC103864648 LOC103875383
LOC103840651 LOC103859683 LOC103848852 LOC103844872 LOC103859606 LOC103854941 LOC103848698 LOC103871942 LOC103851580 LOC103835690 LOC103875313 LOC103869592 LOC103858346 LOC103870102 LOC103847170 LOC103839220 LOC103865431 LOC103833308 LOC103867588 LOC103873527 LOC103839559 LOC103847002 LOC103851802 LOC103846603 LOC103833303
LOC103832447 LOC103845235 LOC103851051 LOC103846002 LOC103860730 LOC103841475 LOC103830601 LOC103850134 LOC103875034 LOC103831801 LOC103837861 LOC103852064 LOC103865936 LOC103875324 LOC103852319 LOC103843654 LOC103847899 LOC103860981 LOC103872173 LOC103860430 LOC103875187 LOC103850756 LOC103842498 LOC103835601 LOC103871328
LOC103830740 LOC103848574 LOC103839141 LOC103855962 LOC103828671 LOC103866086 LOC103866379 LOC103870800 LOC103852171 LOC103873942 LOC103833061 LOC103845137 LOC103861966 LOC103851968 LOC103853245 LOC103857259 LOC103863238 LOC103848856 LOC103870972 LOC103858851 LOC103860067 LOC103867962 LOC103844107 LOC103853914 LOC103854122
LOC103851315 LOC103868084 LOC103842185 LOC103865519 LOC103861388 LOC103859670 LOC103862926 LOC103858173 LOC103870268 LOC103859362 LOC103845829 LOC103830883 LOC103832109 LOC103845484 LOC103833037 LOC103856620 LOC103874310 LOC103827710 LOC103861003 LOC103873171 LOC103828454 LOC103839819 LOC103844184 LOC103862163 LOC103831663
LOC103831653 LOC103844906 LOC103847668 LOC103861430 LOC103852416 LOC103834023 LOC103837725 LOC103854615 LOC103870174 LOC103837347 LOC103827913 LOC103857761 LOC103834762 LOC103838727 LOC103853165 LOC103831193 LOC103836355 LOC103858609 LOC103869195 LOC103849653 LOC103858337 LOC103852736 LOC103866997 LOC103849035 LOC103833119
LOC103866878 LOC103846146 LOC103875201 LOC103869230 LOC103855070 LOC103864114 LOC103854382 LOC103831209 LOC103836913 LOC103832459 LOC103840565 LOC103843813 LOC103844726 LOC103865132 LOC103847405 LOC103869210 LOC103849213 LOC103833124 LOC103873279 LOC103863543 LOC103833760 LOC103852695 LOC103857551 LOC103837257 LOC103858235
LOC103828409 LOC103844043 LOC103838450 LOC103842887 LOC103871799 LOC103863902 LOC103831274 LOC103836061 LOC103837240 LOC103839942 LOC103854245 LOC103830992 LOC103858445 LOC103847707 LOC103857373 LOC103851278 LOC103829172 LOC103840840 LOC103870716 LOC103866832 LOC103846448 LOC103862363 LOC103871918 LOC103836505 LOC103831667
LOC103834129 LOC103868712 LOC103849730 LOC103871844 LOC103871886 LOC103829128 LOC103839532 LOC103834411 LOC103838198 LOC103861299 LOC103863082 LOC103869087 LOC103872548 LOC103868144 LOC103833184 LOC103830505 LOC103835798 LOC103844188 LOC103838982 LOC103859263 LOC103871994 LOC103862444 LOC103860102 LOC103828309 LOC103832270
LOC103836633 LOC103839199 LOC103842072 LOC103846939 LOC103839858 LOC103839048 LOC103866022 LOC103834538 LOC103828003 LOC103871002 LOC103860365 LOC103859083 LOC103850938 LOC103831645 LOC103830230 LOC103855398 LOC103871021 LOC103866326 LOC103870899 LOC103858769 LOC103843134 LOC103855140 LOC103843754 LOC103853132 LOC103847491
LOC103859815 LOC103849918 LOC103840478 LOC103828667 LOC103828758 LOC103837232 LOC103836271 LOC103840941 LOC103849944 LOC103841219 LOC103841920 LOC103861101 LOC103834788 LOC103872266 LOC103828944 LOC103869176 LOC103867238 LOC103846011 LOC103851720 LOC103845181 LOC103841980 LOC103846889 LOC103857616 LOC103834922 LOC103868018
LOC103850986 LOC103845265 LOC103838213 LOC103870955 LOC103857434 LOC103868970 LOC103853344 LOC103871462 LOC103841993 LOC103840204 LOC103852875 LOC103828105 LOC103869962 LOC103867545 LOC103867203 LOC103866526 LOC103834716 LOC103853290 LOC103841156 LOC103835401 LOC103834755 LOC103828021 LOC103855020 LOC103843857 LOC103858403
LOC103865144 LOC103838363 LOC103860813 LOC103840065 LOC103851828 LOC103856255 LOC103849418 LOC103840588 LOC103855835 LOC103852609 LOC103875337 LOC103864543 LOC103841322 LOC103833422 LOC103842250 LOC103844902 LOC103871897 LOC103863619 LOC103849855 LOC103843470 LOC103859335 LOC103859803 LOC103837760 LOC103830519 LOC103832285
LOC103861380 LOC103841571 LOC103841225 LOC103859895 LOC103842119 LOC103875005 LOC103869652 LOC103832630 LOC103855916 LOC103857725 LOC103845991 LOC103854101 LOC103850433 LOC103844083 LOC103827824 LOC103842061 LOC103869099 LOC103849734 LOC103872871 LOC103846548 LOC103873416 LOC103841781 LOC103859711 LOC103837683 LOC103836065
LOC103872024 LOC103861695 LOC103845367 LOC103848690 LOC103833655 LOC103854526 LOC103843879 LOC103838761 LOC103867201 LOC103832188 LOC103857930 LOC103852983 LOC103843125 LOC103836653 LOC103836921 LOC103843607 LOC103848038 LOC103837578 LOC103869801 LOC103860832 LOC103829930 LOC103831525 LOC103841385 LOC103864170 LOC103867541
LOC103866206 LOC103863017 LOC103865901 LOC103852215 LOC103829656 LOC103855476 LOC103833697 LOC103855394 LOC103870281 LOC103868176 LOC103873375 LOC103867151 LOC103863542 LOC103835159 LOC103841795 LOC103850749 LOC103854772 LOC103839027 LOC103846712 LOC103845460 LOC103845128 LOC103834710 LOC103831158 LOC103833535 LOC103828265
LOC103831080 LOC103851920 LOC103870823 LOC103861537 LOC103844667 LOC103829486 LOC103833466 LOC103864075 LOC103832015 LOC103867224 LOC103870943 LOC103854826 LOC103836376 LOC103855273 LOC103839102 LOC103837089 LOC103850990 LOC103844949 LOC103832114 LOC103862777 LOC103830459 LOC103871783 LOC103841380 LOC103832728 LOC103858179
LOC103869167 LOC103855416 LOC103845441 LOC103843531 LOC103839733 LOC103828147 LOC103847333 LOC103832861 LOC103834642 LOC103865650 LOC103831826 LOC103850650 LOC103867358 LOC103851403 LOC103836517 LOC103835810 LOC103843043 LOC103856518 LOC103872724 LOC103855586 LOC103858758 LOC103850736 LOC103838094 LOC103835948 LOC103871253
LOC103866584 LOC103864746 LOC103837114 LOC103874365 LOC103858878 LOC103847477 LOC103867842 LOC103829835 LOC103871875 LOC103833288 LOC103849187 LOC103851524 LOC103843088 LOC103840074 LOC103827540 LOC103860195 LOC103852775 LOC103831989 LOC103870458 TRNAL-UAG LOC103846540 LOC103841527 TRNAK-CUU LOC103846443 LOC103845033
LOC103840382 LOC103855567 LOC103862234 LOC103870100 LOC103827646 LOC103867207 LOC103842912 LOC103859890 LOC103871514 LOC103845295 TRNAP-UGG LOC103840855 LOC103827530 LOC103849820 LOC103834244 LOC103845832 LOC103875033 LOC103875104 LOC103845677 LOC103868729 LOC103856569 LOC103829027 LOC103861221 LOC103864177 LOC103860681
LOC103857501 LOC103851191 LOC103858558 LOC103864567 LOC103832989 LOC103863514 LOC103844190 LOC103854916 LOC103874570 LOC103844392 LOC103832598 LOC103831791 LOC103839467 LOC103831040 LOC103861578 LOC103870171 LOC103857982 LOC103828754 LOC103873378 LOC103828959 LOC103855558 LOC103873698 LOC103866765 LOC103847061 LOC103861464
LOC103852437 LOC103850141 LOC103829342 LOC103871214 LOC103863450 LOC103866197 LOC103867716 LOC103860494 LOC103874522 LOC103873795 LOC103864501 LOC103865785 LOC103863209 LOC103862775 LOC103863791 LOC103843873 LOC103845085 LOC103859623 LOC103869140 LOC103834585 LOC103873357 LOC103858260 LOC103869025 LOC103858614 LOC103852849
LOC103874342 LOC103846532 LOC103861982 LOC103872113 LOC103863410 LOC103858552 LOC103875329 LOC103862232 LOC103828000 LOC103862099 TRNAY-GUA LOC103840693 LOC103834781 LOC103827975 LOC103853203 LOC103831627 LOC103844507 LOC103840708 LOC103844327 LOC103866647 LOC103852734 LOC103869838 LOC103859038 LOC103860932 LOC103834356
LOC103858914 LOC103844710 LOC103853884 LOC103831121 LOC103854918 LOC103868181 LOC103841262 LOC103841559 LOC103835218 LOC103864833 LOC103855869 LOC103836568 LOC103864361 LOC103871230 LOC103847256 LOC103839618 LOC103842660 LOC103868329 LOC103830622 LOC103853805 LOC103857958 LOC103867477 LOC103841985 LOC103834691 LOC103874913
LOC103856743 LOC103866011 LOC103843820 LOC103858194 LOC103843513 LOC103861583 LOC103831470 LOC103859402 LOC103853875 LOC103831037 LOC103859105 LOC103835462 LOC103834278 LOC103870806 LOC103866759 LOC103845658 LOC103833725 LOC103870813 LOC103830612 LOC103834921 LOC103852713 LOC103865946 LOC103865091 LOC103828269 LOC103852615
LOC103832994 LOC103829333 LOC103871868 LOC103859382 LOC103833742 LOC103836746 LOC103836113 LOC103828469 LOC103845439 LOC103862414 LOC103867976 LOC103855143 LOC103845023 LOC103846819 LOC103854960 LOC103834474 LOC103847140 LOC103829162 LOC103846583 LOC103834521 LOC103830347 LOC103829286 LOC103840926 LOC103846150 LOC103868513
LOC103853965 LOC103837430 LOC103869346 LOC103869089 LOC103853009 LOC103874049 LOC103836298 LOC103852579 LOC103873625 LOC103840062 LOC103829625 LOC103846527 LOC103865252 LOC103866389 LOC103833309 LOC103846644 LOC103830563 LOC103831490 LOC103869409 LOC103840145 LOC103875292 LOC103869096 LOC103840846 LOC103855204 LOC103838642
LOC103854911 LOC103843619 LOC103838857 LOC103842608 LOC103863750 LOC103861732 LOC103844845 LOC103837398 LOC103871477 LOC103866642 LOC103855388 LOC103834483 LOC103861407 LOC103859087 LOC103860121 LOC103834390 LOC103840634 LOC103853225 LOC103857100 LOC103853797 LOC103863461 LOC103845768 LOC103832331 LOC103853188 LOC103860363
LOC103847279 LOC103868041 LOC103870122 LOC103870276 LOC103856671 LOC103843734 LOC103828810 LOC103859149 LOC103861153 LOC103840463 LOC103861272 LOC103835604 LOC103834481 LOC103831599 LOC103859336 LOC103846392 LOC103829318 LOC103830826 LOC103861426 LOC103853285 LOC103868012 LOC103855267 LOC103853702 LOC103836255 LOC103838597
LOC103863609 LOC103832903 LOC103835649 LOC103874942 LOC103830924 LOC103874287 LOC103839936 LOC103850843 LOC103843081 LOC103836221 LOC103836180 LOC103865065 LOC103829182 LOC103829761 LOC103854933 LOC103840396 LOC103870643 LOC103831163 LOC103838962 LOC103861795 LOC103865215 LOC103867240 LOC103861214 LOC103842610 LOC103843241
LOC103867918 LOC103871403 LOC103845041 LOC103837919 LOC103859271 LOC103861833 LOC103839369 LOC103841064 LOC103842640 LOC103870246 LOC103828868 LOC103851612 LOC103852288 LOC103834225 LOC103830252 LOC103851090 LOC103827873 LOC103840166 LOC103828270 LOC103850210 LOC103842828 LOC103836360 LOC103828609 LOC103833897 LOC103833859
LOC103836771 LOC103874909 LOC103864409 LOC103865172 LOC103861311 LOC103830198 LOC103842266 LOC103863327 LOC103866182 LOC103857041 LOC103841772 LOC103872549 LOC103866652 LOC103874605 LOC103873183 LOC103833195 LOC103858329 LOC103862028 LOC103868427 LOC103840548 LOC103867610 LOC103858520 LOC103850284 LOC103838265 LOC103867353
LOC103838737 LOC103834931 LOC103854881 LOC103857396 LOC103873658 LOC103872483 LOC103871964 LOC103839537 LOC103835166 LOC103867984 LOC103874989 LOC103828302 LOC103831574 LOC103858145 LOC103846789 LOC103869944 LOC103857329 LOC103835981 LOC103828920 LOC103842377 LOC103872917 LOC103855005 LOC103849038 LOC103866102 LOC103874002
LOC103856460 LOC103873091 LOC103858521 LOC103845608 LOC103835357 LOC103833355 LOC103863591 LOC103840117 LOC103836003 LOC103843214 LOC103866833 LOC103861328 LOC103843993 LOC103831047 LOC103866357 LOC103863285 LOC103832383 LOC103838011 LOC103852302 LOC103837877 LOC103839495 LOC103853932 LOC103859515 LOC103861381 LOC103829515
LOC103848463 LOC103844116 LOC103846529 LOC103871071 LOC103846620 LOC103840393 LOC103831166 LOC103842831 LOC103852825 LOC103854886 LOC103854633 LOC103871742 LOC103874423 LOC103831797 LOC103873359 LOC103855887 LOC103874027 LOC103841875 LOC103828093 LOC103846485 LOC103857488 LOC103835477 LOC103841264 LOC103851147 LOC103866255
LOC103863625 LOC103845902 LOC103830310 LOC103856763 LOC103854589 LOC103836219 TRNAR-CCU LOC103832215 LOC103863948 LOC103834507 LOC103831850 LOC103830715 LOC103862466 LOC103845268 LOC103846584 LOC103835740 LOC103857474 LOC103859735 LOC103845227 LOC103837084 LOC103862907 LOC103870303 LOC103872562 LOC103840928 LOC103856544
LOC103831084 LOC103836121 LOC103875156 LOC103849781 LOC103862018 LOC103872986 LOC103872354 LOC103857853 LOC103831022 LOC103854972 LOC103854745 LOC103838417 LOC103856724 LOC103832342 LOC103842418 LOC103872904 LOC103846943 LOC103830132 LOC103831572 LOC103837573 LOC103863771 LOC103854665 LOC103835806 LOC103868744 LOC103873783
LOC103844381 LOC103870273 LOC103838515 LOC103843319 LOC103863908 LOC103836381 LOC103862001 LOC103874263 LOC103845495 LOC103827915 LOC103866290 LOC103843357 LOC103872449 LOC103841820 LOC103852811 LOC103866718 LOC103862978 LOC103863645 LOC103853657 LOC103863701 LOC103850096 LOC103831945 LOC103870697 LOC103838241 LOC103875216
LOC103854780 LOC103861829 LOC103868064 LOC103857055 LOC103862052 LOC103850059 LOC103855765 LOC103829098 LOC103864256 LOC103839444 LOC103857394 LOC103871277 LOC103857370 LOC103850151 LOC103857661 LOC103846797 LOC103850229 LOC103868293 LOC103872287 LOC103845205 LOC103845540 LOC103870944 LOC103836599 LOC103866726 LOC103828183
LOC103837605 LOC103845607 LOC103851368 LOC103854178 LOC103864068 LOC103860094 LOC103847425 LOC103846535 LOC103852139 LOC103870298 LOC103828062 LOC103861543 LOC103855422 LOC103861882 LOC103832580 LOC103861525 LOC103866516 LOC103864099 LOC103838089 LOC103865387 LOC103860860 LOC103841872 LOC103861082 LOC103865983 LOC103843747
LOC103843240 LOC103849090 LOC103837097 LOC103852594 LOC103836189 LOC103875231 LOC103844308 LOC103859973 LOC103853732 LOC103851295 LOC103852330 LOC103837281 LOC103852959 LOC103872914 LOC103842644 LOC103868426 LOC103845307 LOC103862837 LOC103850766 LOC103843223 LOC103870285 LOC103861106 LOC103832675 LOC103855967 LOC103872733
LOC103868886 LOC103864100 LOC103837327 LOC103872614 LOC103860256 LOC103860722 LOC103865904 LOC103856568 LOC103850655 LOC103843244 LOC103849042 LOC103845927 LOC103865813 LOC103861737 LOC103839917 LOC103855528 LOC103859579 LOC103829751 LOC103856626 LOC103842974 LOC103834678 LOC103869396 LOC103839125 LOC103847488 LOC103837283
LOC103870902 LOC103851517 LOC103840398 LOC103856084 LOC103853763 LOC103843009 LOC103249161 LOC103836257 LOC103865179 LOC103845021 LOC103874490 LOC103860525 LOC103858809 LOC103869965 LOC103844725 LOC103853836 LOC103857075 LOC103844562 LOC103851275 LOC103834587 LOC103850993 LOC103852176 LOC103836588 LOC103854674 LOC103858697
LOC103852488 LOC103850828 LOC103835904 LOC103870768 LOC103832914 LOC103844318 LOC103849618 LOC103874262 LOC103867561 LOC103854715 LOC103874408 LOC103869548 LOC103249166 LOC103874167 LOC103845384 LOC103850494 LOC103844310 LOC103858213 LOC103848077 LOC103831329 LOC103830660 LOC103874058 LOC103828802 LOC103866592 LOC103846566
LOC103875214 LOC103846855 LOC103871893 LOC103866661 LOC103866026 LOC103845650 LOC103829236 LOC103865386 LOC103838983 LOC103862401 LOC103848082 LOC103841552 LOC103836526 LOC103864380 LOC103871025 LOC103861989 LOC103872508 LOC103871101 LOC103870116 LOC103862820 LOC103830642 LOC103872537 LOC103872148 LOC103859247 LOC103866986
LOC103828822 LOC103858272 LOC103837833 LOC103835406 LOC103828715 LOC103867108 LOC103863463 LOC103875159 LOC103864058 LOC103839728 LOC103833019 LOC103827917 LOC103837080 LOC103874760 LOC103836510 LOC103861359 LOC103861351 LOC103849994 LOC103859249 LOC103836904 LOC103846349 LOC103867186 LOC103846880 LOC103872150 LOC103863882
LOC103835369 LOC103838894 LOC103863276 LOC103868435 LOC103845232 LOC103843424 LOC103851680 LOC103852554 LOC103835103 LOC103858658 LOC103866886 LOC103850770 LOC103872201 LOC103869015 LOC103847974 LOC103873831 LOC103866639 LOC103836300 LOC103834362 LOC103856227 LOC103828202 LOC103857696 LOC103831721 LOC103832208 LOC103830776
LOC103829583 LOC103875115 LOC103827701 LOC103864478 LOC103870659 LOC103836217 LOC103858365 LOC103836515 LOC103871840 LOC103835617 LOC103842583 LOC103831976 LOC103836467 LOC103855742 LOC103831128 LOC103846834 LOC103863890 LOC103872083 LOC103859136 LOC103869498 LOC103869975 LOC103873560 LOC103832211 LOC103866773 LOC103873723
LOC103868133 LOC103855915 LOC103864545 LOC103832311 LOC103851993 LOC103849209 LOC103867335 LOC103835023 LOC103839803 LOC103832569 LOC103872321 LOC103833807 LOC103846137 LOC103852693 LOC103848022 LOC103835348 LOC103852978 LOC103847282 LOC103834997 LOC103838467 LOC103874478 LOC103852160 LOC103840615 LOC103828160 LOC103827983
LOC103872829 LOC103839766 LOC103840454 LOC103833027 LOC103860312 LOC103856316 LOC103858519 LOC103838447 LOC103861673 LOC103871152 LOC103860877 LOC103841093 LOC103841420 LOC103853332 LOC103848652 LOC103829019 LOC103856423 LOC103874312 LOC103846595 LOC103865896 LOC103833619 LOC103830167 LOC103857962 LOC103832649 LOC103828129
LOC103845116 LOC103854639 LOC103851723 LOC103865450 LOC103843367 LOC103828507 LOC103851837 LOC103848686 LOC103828655 LOC103860483 LOC103845395 LOC103850182 LOC103852872 LOC103833569 LOC103875186 LOC103853060 LOC103839075 LOC103875344 LOC103855958 LOC103859477 LOC103860238 LOC103853257 LOC103874112 LOC103844779 LOC103863308
LOC103860963 LOC103839283 LOC103871303 LOC103838138 LOC103858220 LOC103828588 LOC103850078 LOC103837748 LOC103865425 LOC103867999 LOC103843729 LOC103830103 LOC103845868 LOC103872010 LOC103843596 LOC103857343 LOC103843875 LOC103850122 LOC103858061 LOC103840037 LOC103849952 LOC103858698 LOC103852059 LOC103844882 LOC103838256
LOC103857216 LOC103844007 LOC103855717 LOC103860917 LOC103868501 LOC103843231 LOC103859577 LOC103849510 LOC103854285 LOC103841765 LOC103870361 LOC103857192 LOC103859877 LOC103863737 LOC103837575 LOC103838587 LOC103849154 LOC103831217 LOC103859043 LOC103857035 LOC103859127 LOC103853835 LOC103870724 LOC103869142 LOC103845394
LOC103838304 LOC103862467 LOC103845645 LOC103854779 LOC103848575 LOC103827978 LOC103843653 LOC103841394 LOC103828427 LOC103857794 LOC103858642 LOC103839739 LOC103874814 LOC103854853 LOC103834469 LOC103867042 LOC103866974 LOC103856359 LOC103845302 LOC103872461 LOC103828390 LOC103874017 LOC103839854 LOC103838629 LOC103832869
LOC103850385 LOC103849504 LOC103871954 LOC103852467 LOC103827871 LOC103837054 LOC103867432 LOC103867687 LOC103831840 LOC103832753 LOC103861454 LOC103855633 LOC103841841 LOC103856723 LOC103835297 LOC103841118 LOC103850983 LOC103871216 LOC103833717 LOC103873517 LOC103848097 LOC103840841 LOC103873276 LOC103834689 LOC103832013
LOC103856558 LOC103868548 LOC103854876 LOC103860556 LOC103831021 LOC103838266 LOC103873237 LOC103833695 LOC103834618 LOC103828354 LOC103857885 LOC103835566 LOC103857738 LOC103862225 LOC103872033 LOC103847517 LOC103849458 LOC103830203 LOC103830011 LOC103858222 LOC103832421 LOC103871221 LOC103865889 LOC103837773 LOC103864122
LOC103842060 LOC103852152 LOC103859840 LOC103847940 LOC103852007 LOC103840370 LOC103858937 LOC103853833 LOC103856111 LOC103864359 LOC103829391 LOC103839546 LOC103834508 LOC103869875 LOC103851638 LOC103833698 LOC103848912 LOC103857264 LOC103871326 LOC103855016 LOC103842158 LOC103829974 LOC103875334 LOC103853433 LOC103860314
LOC103871997 LOC103873857 LOC103861326 LOC103828140 LOC103857284 LOC103843170 LOC103865640 LOC103861434 LOC103835769 LOC103845383 LOC103830889 LOC103859483 LOC103844390 LOC103858674 LOC103831257 LOC103844674 LOC103856764 LOC103853318 LOC103848066 LOC103831862 LOC103860887 LOC103868244 LOC103843423 LOC103828839 LOC103833668
LOC103848292 LOC103874223 LOC103858897 LOC103829610 LOC103866952 LOC103869927 LOC103871344 LOC103846450 LOC103873090 LOC103857283 LOC103844159 LOC103865148 LOC103850432 LOC103857602 LOC103834933 LOC103834003 LOC103851736 LOC103853667 LOC103850215 LOC103873973 LOC103874181 LOC103850204 LOC103845764 LOC103851018 LOC103848563
LOC103837190 LOC103874529 LOC103862104 LOC103871534 LOC103874115 LOC103852789 LOC103835770 LOC103861362 LOC103867959 LOC103863218 LOC103874099 LOC103837804 LOC103845595 LOC103870275 TRNAP-AGG LOC103864144 LOC103827602 LOC103843473 LOC103867516 LOC103869411 LOC103845600 LOC103828795 LOC103861859 LOC103864742 LOC103866143
LOC103846406 LOC103838150 LOC103861066 LOC103871589 LOC103872764 LOC103875408 LOC103874750 LOC103851272 LOC103857844 LOC103836090 LOC103853456 LOC103841600 LOC103866766 LOC103851821 LOC103830204 LOC103855714 LOC103867617 LOC103848832 LOC103860418 LOC103853439 LOC103871135 LOC103862984 LOC103854900 LOC103863809 LOC103875220
LOC103828696 LOC103873807 LOC103857633 LOC103828530 LOC103853498 LOC103855786 LOC103845513 LOC103864792 LOC103867408 LOC103831536 LOC103835600 LOC103854258 LOC103871074 LOC103857186 LOC103830694 LOC103853849 LOC103868267 LOC103848923 LOC103862606 LOC103872485 LOC103846677 LOC103862489 LOC103871966 LOC103850670 LOC103865465
LOC103865900 LOC103866068 LOC103873025 LOC103874731 LOC103860395 LOC103828233 LOC103837774 LOC103832481 LOC103865106 LOC103865538 LOC103871498 LOC103849254 LOC103866234 LOC103833703 LOC103854391 LOC103832090 LOC103833861 LOC103835214 LOC103851301 LOC103869391 LOC103848346 LOC103854164 LOC103840674 LOC103834896 LOC103828126
LOC103836154 LOC103840437 LOC103842241 LOC103834759 LOC103857746 LOC103865763 LOC103857986 LOC103870368 LOC103860513 LOC103834906 LOC103841401 LOC103875311 LOC103835207 LOC103872187 LOC103851367 LOC103872988 LOC103847029 LOC103858469 LOC103873164 LOC103865626 LOC103838594 LOC103866451 LOC103855095 LOC103831048 LOC103875144
LOC103847713 LOC103855046 LOC103838027 LOC103835239 LOC103865202 LOC103845711 LOC103839759 LOC103869574 LOC103850173 LOC103841101 LOC103852859 LOC103862275 LOC103868694 LOC103869311 LOC103849290 LOC103869704 LOC103835148 LOC103854156 LOC103846763 LOC103845865 LOC103849194 LOC103867677 LOC103855864 LOC103842105 LOC103867292
LOC103845799 LOC103838919 LOC103868451 LOC103829354 LOC103849505 LOC103839550 LOC103848427 LOC103869503 LOC103868285 LOC103843391 LOC103875336 LOC103857669 LOC103830653 LOC103830282 LOC103869769 LOC103857722 LOC103846284 LOC103840242 LOC103860971 LOC103852490 LOC103846416 LOC103859567 LOC103864802 LOC103859048 LOC103836359
LOC103873989 LOC103849718 LOC103851810 LOC103868356 LOC103843479 LOC103852988 LOC103861251 LOC103836666 LOC103861832 LOC103872976 LOC103844806 LOC103849714 LOC103855419 LOC103850874 LOC103867228 LOC103852557 LOC103840699 LOC103869642 LOC103836611 LOC103875333 LOC103835059 LOC103827892 LOC103842373 LOC103840749 LOC103864603
LOC103855522 LOC103865041 LOC103835903 LOC103838792 LOC103829647 LOC103852249 LOC103860631 LOC103837463 LOC103834790 LOC103831602 LOC103867547 LOC103853811 LOC103861438 LOC103840192 LOC103857970 LOC103850027 LOC103869874 LOC103854791 LOC103835871 LOC103829655 LOC103846081 LOC103866568 LOC103866419 LOC103867997 LOC103860477
LOC103828223 LOC103855074 LOC103855384 LOC103861566 LOC103851345 LOC103866582 LOC103844966 LOC103828973 LOC103834566 LOC103836891 LOC103868185 LOC103857043 LOC103847832 LOC103854685 LOC103874676 LOC103868215 LOC103842845 LOC103844355 LOC103872260 LOC103867017 LOC103862696 LOC103859494 LOC103832493 LOC103846480 LOC103858330
LOC103852085 LOC103858904 LOC103831041

Regulon: LOC103841443 targets
